Fatty acid biosynthesis (mitochondrial) in Carica papaya

Organism: Carica papaya. PlantSEED functional roles with their genes and reactions; genes were assigned by protein similarity to curated Arabidopsis enzymes.

Malonyl CoA-acyl carrier protein transacylase (EC 2.3.1.39)
  genes: evm.model.supercontig_2.364
  H+ + Malonyl-CoA + ACP <=> CoA + Malonyl-acyl-carrierprotein-
3-oxoacyl-[acyl-carrier-protein] synthase, KASII (EC 2.3.1.179)
  genes: evm.model.supercontig_261.5
  2 H+ + Malonyl-CoA + Palmitoyl-ACP <=> CoA + CO2 + 3-Oxostearoyl-[acp]

Class: Fatty acids

MetaCyc pathways covered: fatty acid biosynthesis (plant mitochondria)